Fe-Mo cofactor biosynthesis in Geobacter sulfurreducens PCA

Class: Cofactor biosynthesis. Proteins placed by automatic annotation (unreviewed entries).

Other members. Genes: nifEN (GSU2806, Q749D7), GSU2799 (Q749E4), GSU1446 (Q74D73), GSU0884 (Q74ES5)
